Organism: Manihot esculenta

Inferred computationally, by protein orthology, from the curated rice pathway; names of forms and residue numbers follow that pathway's proteins.

Steps (the source gives no order; links and order are inferred where one step's product is used by another):

Step 1. Expression of bZIP23 (ABA-dependent)
Outputs: Homologues of OsAREB8
Location: nucleoplasm
Where:
  Homologues of OsAREB8 = any of LOC110614882, LOC110607173, LOC110624791
Followed by: step 2

Step 2. Expression of TOC1 (ABA-dependent)
Outputs: Homologues of TOC1
Location: nucleoplasm
Positive regulators: Homologues of OsAREB8
Where:
  Homologues of TOC1 = any of LOC110617376, LOC110599618

Step 3. Expression of Ehd2 (ABA-dependent)
Outputs: Homologues of Ehd2
Location: nucleoplasm
Where:
  Homologues of Ehd2 = any of LOC110613885, LOC110615870

Step 4. Expression of PhyB (ABA-dependent)
Outputs: LOC110611209
Location: nucleoplasm
Inhibitors (-): ABA
Where:
  ABA = (+)-abscisate

Members (8): LOC110599618, LOC110607173, LOC110611209, LOC110613885, LOC110614882, LOC110615870, LOC110617376, LOC110624791

Pathway: Drought escape (DE) via ABA-dependent pathway
Plant Reactome R-MES-9928995

Part of: Mild drought